Organism: Grus americana. Proteins placed by automatic annotation (unreviewed entries).

Sub-pathway: protein N(6)-(lipoyl)lysine from lipoate
Step 2 of 2: lipoyl amidotransferase (EC 2.3.1.200). Genes: Lipt1 (GRUAME_R09735, A0A850TUF7)
  N(6)-[(R)-lipoyl]-L-lysyl-[glycine-cleavage complex H protein] + L-lysyl-[lipoyl-carrier protein] = L-lysyl-[glycine-cleavage complex H protein] + N(6)-[(R)-lipoyl]-L-lysyl-[lipoyl-carrier protein] [RHEA:16413]
  (R)-lipoyl-5'-AMP + L-lysyl-[lipoyl-carrier protein] = N(6)-[(R)-lipoyl]-L-lysyl-[lipoyl-carrier protein] + AMP + 2 H(+) [RHEA:20473]

Pathway: protein lipoylation via exogenous pathway (protein modification) in Grus americana.
